N(7)-methylguanine-tRNA biosynthesis in Pseudonocardia kunmingensis

Class: tRNA modification. Proteins placed by automatic annotation (unreviewed entries).

Member: tRNA (guanine(46)-N(7))-methyltransferase (EC 2.1.1.33). Genes: trmB (FB558_2889, A0A543E3C1)
  guanosine(46) in tRNA + S-adenosyl-L-methionine = N(7)-methylguanosine(46) in tRNA + S-adenosyl-L-homocysteine [RHEA:42708]
